A KEGG organism pathway
Organism: Massilia oculi (Prokaryotes > Bacteria > Betaproteobacteria > Massilia)
Derived from the reference map by orthology, which does not show that the pathway is active here.

[Reaction sequence 1 (genes listed for only part of it)]
Step 1: UDP-N-acetyl-alpha-D-glucosamine => UDP-3-O-(3-hydroxytetradecanoyl)-N-acetylglucosamine. (3R)-3-Hydroxytetradecanoyl-[acyl-carrier protein] + UDP-N-acetyl-alpha-D-glucosamine <=> Acyl-carrier protein + UDP-3-O-(3-hydroxytetradecanoyl)-N-acetylglucosamine (R04567, EC 2.3.1.129). Catalysed by UDP-N-acetylglucosamine acyltransferase: DIR46_24460.
Step 2: UDP-3-O-(3-hydroxytetradecanoyl)-N-acetylglucosamine => UDP-3-O-(3-hydroxytetradecanoyl)-D-glucosamine. UDP-3-O-(3-hydroxytetradecanoyl)-N-acetylglucosamine + H2O <=> UDP-3-O-(3-hydroxytetradecanoyl)-D-glucosamine + Acetate (R04587, EC 3.5.1.108). Catalysed by UDP-3-O-[3-hydroxymyristoyl] N-acetylglucosamine deacetylase: DIR46_08895.
Step 3: UDP-3-O-(3-hydroxytetradecanoyl)-D-glucosamine => UDP-2,3-bis(3-hydroxytetradecanoyl)glucosamine. UDP-3-O-(3-hydroxytetradecanoyl)-D-glucosamine + (3R)-3-Hydroxytetradecanoyl-[acyl-carrier protein] <=> UDP-2,3-bis(3-hydroxytetradecanoyl)glucosamine + Acyl-carrier protein (R04550, EC 2.3.1.191). Catalysed by UDP-3-O-[3-hydroxymyristoyl] glucosamine N-acyltransferase: lpxD (DIR46_24450).
Step 4: UDP-2,3-bis(3-hydroxytetradecanoyl)glucosamine => Lipid X. UDP-2,3-bis(3-hydroxytetradecanoyl)glucosamine + H2O <=> UMP + Lipid X (R04549, EC 3.6.1.54). Catalysed by UDP-2,3-diacylglucosamine hydrolase: DIR46_03430.
Step 5: UDP-2,3-bis(3-hydroxytetradecanoyl)glucosamine + Lipid X => Lipid A disaccharide. UDP-2,3-bis(3-hydroxytetradecanoyl)glucosamine + Lipid X <=> UDP + Lipid A disaccharide (R04606, EC 2.4.1.182). Catalysed by lipid-A-disaccharide synthase: lpxB (DIR46_24465).
Step 6: Lipid A disaccharide => 2,3,2'3'-Tetrakis(3-hydroxytetradecanoyl)-D-glucosaminyl-1,6-beta-D-glucosamine 1,4'-bisphosphate. ATP + Lipid A disaccharide <=> ADP + 2,3,2'3'-Tetrakis(3-hydroxytetradecanoyl)-D-glucosaminyl-1,6-beta-D-glucosamine 1,4'-bisphosphate (R04657, EC 2.7.1.130). Catalysed by tetraacyldisaccharide 4'-kinase: DIR46_05850.
Step 7: 2,3,2'3'-Tetrakis(3-hydroxytetradecanoyl)-D-glucosaminyl-1,6-beta-D-glucosamine 1,4'-bisphosphate => 3-Deoxy-D-manno-octulosonyl-lipid IV(A). 2,3,2'3'-Tetrakis(3-hydroxytetradecanoyl)-D-glucosaminyl-1,6-beta-D-glucosamine 1,4'-bisphosphate + CMP-3-deoxy-D-manno-octulosonate <=> 3-Deoxy-D-manno-octulosonyl-lipid IV(A) + CMP (R04658, EC 2.4.99.12). Catalysed by 3-deoxy-D-manno-octulosonic-acid transferase: DIR46_17300.
Step 8: 3-Deoxy-D-manno-octulosonyl-lipid IV(A) => KDO2-lipid IVA. 3-Deoxy-D-manno-octulosonyl-lipid IV(A) + CMP-3-deoxy-D-manno-octulosonate <=> KDO2-lipid IVA + CMP (R05074, EC 2.4.99.13). Catalysed by 3-deoxy-D-manno-octulosonic-acid transferase: DIR46_17300.
Step 9: KDO2-lipid IVA => Lauroyl-KDO2-lipid IV(A). Dodecanoyl-[acyl-carrier protein] + KDO2-lipid IVA <=> Lauroyl-KDO2-lipid IV(A) + Acyl-carrier protein (R05146, EC 2.3.1.241). Catalysed by Kdo2-lipid IVA lauroyltransferase/acyltransferase: DIR46_12530, DIR46_12535.
Step 10: Lauroyl-KDO2-lipid IV(A) => KDO2-lipid A. Reaction R05075. No gene is listed for this step.

[Further reactions]
- 1-Dephospho-KDO2-lipid A => 1-PEtN-KDO2-lipid A. Phosphatidylethanolamine + 1-Dephospho-KDO2-lipid A <=> Diacylglycerol + 1-PEtN-KDO2-lipid A (R12202, EC 2.7.8.43). Catalysed by lipid A ethanolaminephosphotransferase: DIR46_26050, DIR46_18215.
- Lipid IVB => Deacyl-lipid IVB. Lipid IVB + H2O <=> Deacyl-lipid IVB + (R)-3-Hydroxymyristic acid (R12198, EC 3.1.1.-). Catalysed by lipid A 3-O-deacylase: DIR46_15205.
- 2,3,2'3'-Tetrakis(3-hydroxytetradecanoyl)-D-glucosaminyl-1,6-beta-D-glucosamine 1,4'-bisphosphate => Deacyl-lipid IVA. 2,3,2'3'-Tetrakis(3-hydroxytetradecanoyl)-D-glucosaminyl-1,6-beta-D-glucosamine 1,4'-bisphosphate + H2O <=> Deacyl-lipid IVA + (R)-3-Hydroxymyristic acid (R12199, EC 3.1.1.-). Catalysed by lipid A 3-O-deacylase: DIR46_15205.
- KDO2-lipid A => KDO2-lipid A 1-(2-aminoethyl diphosphate). Phosphatidylethanolamine + KDO2-lipid A <=> Diacylglycerol + KDO2-lipid A 1-(2-aminoethyl diphosphate) (R11555, EC 2.7.8.43). Catalysed by lipid A ethanolaminephosphotransferase: DIR46_26050, DIR46_18215.
- KDO2-lipid A 1-(2-aminoethyl diphosphate) => KDO2-lipid A 1,4'-bis(2-aminoethyl diphosphate). Phosphatidylethanolamine + KDO2-lipid A 1-(2-aminoethyl diphosphate) <=> Diacylglycerol + KDO2-lipid A 1,4'-bis(2-aminoethyl diphosphate) (R11557, EC 2.7.8.43). Catalysed by lipid A ethanolaminephosphotransferase: DIR46_26050, DIR46_18215.
- KDO2-lipid A => (S)-2-Hydroxymyristate-modified lipid A. KDO2-lipid A + 2-Oxoglutarate + Oxygen <=> (S)-2-Hydroxymyristate-modified lipid A + Succinate + CO2 (R12210, EC 1.14.11.-). Catalysed by beta-hydroxylase: lpxO (DIR46_00900).
- D-Arabinose 5-phosphate => 3-Deoxy-D-manno-octulosonate 8-phosphate. 3-Deoxy-D-manno-octulosonate 8-phosphate + Orthophosphate <=> Phosphoenolpyruvate + D-Arabinose 5-phosphate + H2O (R03254, EC 2.5.1.55). Catalysed by 2-dehydro-3-deoxyphosphooctonate aldolase (KDO 8-P synthase): DIR46_20060, DIR46_00115.
- 3-Deoxy-D-manno-octulosonate 8-phosphate => 3-Deoxy-D-manno-octulosonate. 3-Deoxy-D-manno-octulosonate 8-phosphate + H2O <=> 3-Deoxy-D-manno-octulosonate + Orthophosphate (R03350, EC 3.1.3.45). Catalysed by 3-deoxy-D-manno-octulosonate 8-phosphate phosphatase (KDO 8-P phosphatase): DIR46_11535.
- 3-Deoxy-D-manno-octulosonate => CMP-3-deoxy-D-manno-octulosonate. CTP + 3-Deoxy-D-manno-octulosonate <=> Diphosphate + CMP-3-deoxy-D-manno-octulosonate (R03351, EC 2.7.7.38). Catalysed by 3-deoxy-manno-octulosonate cytidylyltransferase (CMP-KDO synthetase): DIR46_05840.
- Sedoheptulose 7-phosphate <=> D-glycero-beta-D-manno-Heptose 7-phosphate (R05645, EC 5.3.1.28). Catalysed by D-sedoheptulose 7-phosphate isomerase: DIR46_00360, DIR46_26065, DIR46_14030, DIR46_00105.
- D-glycero-beta-D-manno-Heptose 7-phosphate => D-glycero-beta-D-manno-Heptose 1,7-bisphosphate. ATP + D-glycero-beta-D-manno-Heptose 7-phosphate <=> ADP + D-glycero-beta-D-manno-Heptose 1,7-bisphosphate (R05646, EC 2.7.1.167). Catalysed by D-glycero-beta-D-manno-heptose-7-phosphate kinase: rfaE1 (DIR46_06125).
- D-glycero-beta-D-manno-Heptose 1,7-bisphosphate => D-glycero-beta-D-manno-Heptose 1-phosphate. D-glycero-beta-D-manno-Heptose 1,7-bisphosphate + H2O <=> D-glycero-beta-D-manno-Heptose 1-phosphate + Orthophosphate (R05647, EC 3.1.3.82). Catalysed by D-glycero-D-manno-heptose 1,7-bisphosphate phosphatase: DIR46_17320, DIR46_20625.
- D-glycero-beta-D-manno-Heptose 1-phosphate => ADP-D-glycero-beta-D-manno-heptose. ATP + D-glycero-beta-D-manno-Heptose 1-phosphate <=> Diphosphate + ADP-D-glycero-beta-D-manno-heptose (R05644, EC 2.7.7.70). Catalysed by D-glycero-beta-D-manno-heptose 1-phosphate adenylyltransferase: DIR46_09355.
- ADP-D-glycero-beta-D-manno-heptose <=> ADP-L-glycero-beta-D-manno-heptose (R05176, EC 5.1.3.20). Catalysed by ADP-L-glycero-D-manno-heptose 6-epimerase: rfaD (DIR46_06935).
- Sedoheptulose 7-phosphate <=> D-glycero-alpha-D-manno-Heptose 7-phosphate (R09769, EC 5.3.1.28). Catalysed by D-sedoheptulose 7-phosphate isomerase: DIR46_00360, DIR46_26065, DIR46_14030, DIR46_00105.
- D-glycero-alpha-D-manno-Heptose 1,7-bisphosphate => D-glycero-alpha-D-manno-Heptose 1-phosphate. D-glycero-alpha-D-manno-Heptose 1,7-bisphosphate + H2O <=> D-glycero-alpha-D-manno-Heptose 1-phosphate + Orthophosphate (R09771, EC 3.1.3.83). Catalysed by D-glycero-D-manno-heptose 1,7-bisphosphate phosphatase: DIR46_17320, DIR46_20625.
- Octadecanoyl-[acyl-carrier protein] + H. pylori KDO2-lipid IVA <=> Stearoyl-KDO2-lipid IVA + Acyl-carrier protein (R12193, EC 2.3.1.-). Catalysed by Kdo2-lipid IVA lauroyltransferase/acyltransferase: DIR46_12530, DIR46_12535.
- D-Arabinose 5-phosphate <=> D-Ribulose 5-phosphate (R01530, EC 5.3.1.13). Catalysed by arabinose-5-phosphate isomerase: DIR46_11540.
- 3-Deoxy-D-manno-octulosonyl-lipid IV(A) + CMP-3-deoxy-D-manno-octulosonate <=> Di[3-deoxy-D-manno-octulosonyl]-lipid IV(A) + CMP (R06285, EC 2.4.99.13). Catalysed by 3-deoxy-D-manno-octulosonic-acid transferase: DIR46_17300.

[Other genes on the map]
- waaC (DIR46_17295): lipopolysaccharide heptosyltransferase I [K02841; EC 2.4.99.23]
- waaF (DIR46_06940): lipopolysaccharide heptosyltransferase II [K02843; EC 2.4.99.24]
- DIR46_17860: O-antigen ligase family protein [K02847; EC 2.4.99.26]

This pathway is Lipopolysaccharide biosynthesis - Massilia oculi.
KEGG pathway mtim00540
Class: Metabolism > Glycan biosynthesis and metabolism
